Thiamine diphosphate biosynthesis in Aliikangiella coralliicola

Class: Cofactor biosynthesis. Proteins placed by automatic annotation (unreviewed entries).

Sub-pathway: thiamine phosphate from 4-amino-2-methyl-5-diphosphomethylpyrimidine and 4-methyl-5-(2-phosphoethyl)-thiazole
Step 1 of 1: thiamine phosphate synthase (EC 2.5.1.3). Genes: thiE (FLL46_06030, A0A545UHY0)
  4-methyl-5-(2-phosphooxyethyl)-thiazole + 4-amino-2-methyl-5-(diphosphooxymethyl)pyrimidine + H(+) = thiamine phosphate + diphosphate [RHEA:22328]
  2-(2-carboxy-4-methylthiazol-5-yl)ethyl phosphate + 4-amino-2-methyl-5-(diphosphooxymethyl)pyrimidine + 2 H(+) = thiamine phosphate + CO2 + diphosphate [RHEA:47848]
  2-[(2R,5Z)-2-carboxy-4-methylthiazol-5(2H)-ylidene]ethyl phosphate + 4-amino-2-methyl-5-(diphosphooxymethyl)pyrimidine + 2 H(+) = thiamine phosphate + CO2 + diphosphate [RHEA:47844]

Sub-pathway: thiamine diphosphate from thiamine phosphate
Step 1 of 1: thiamine-phosphate kinase (EC 2.7.4.16). Genes: thiL (FLL46_19190, A0A545U7A5)
  thiamine phosphate + ATP = thiamine diphosphate + ADP [RHEA:15913]

Not placed at a step:
Member: D-amino-acid oxidase (EC 1.4.3.3). Genes: thiO (FLL46_06015, A0A545UHY9)
  a D-alpha-amino acid + O2 + H2O = a 2-oxocarboxylate + H2O2 + NH4(+) [RHEA:21816]
Member: tRNA uracil 4-sulfurtransferase (EC 2.8.1.4). Genes: thiI (FLL46_24780, A0A545U0J4)
  [ThiI sulfur-carrier protein]-S-sulfanyl-L-cysteine + a uridine in tRNA + 2 reduced [2Fe-2S]-[ferredoxin] + ATP + H(+) = [ThiI sulfur-carrier protein]-L-cysteine + a 4-thiouridine in tRNA + 2 oxidized [2Fe-2S]-[ferredoxin] + AMP + diphosphate [RHEA:24176]
  [ThiS sulfur-carrier protein]-C-terminal Gly-Gly-AMP + S-sulfanyl-L-cysteinyl-[cysteine desulfurase] + AH2 = [ThiS sulfur-carrier protein]-C-terminal-Gly-aminoethanethioate + L-cysteinyl-[cysteine desulfurase] + A + AMP + 2 H(+) [RHEA:43340]
Member: phosphomethylpyrimidine synthase (EC 4.1.99.17). Genes: thiC (FLL46_06010, A0A545UHY4)
  5-amino-1-(5-phospho-beta-D-ribosyl)imidazole + S-adenosyl-L-methionine = 4-amino-2-methyl-5-(phosphooxymethyl)pyrimidine + CO + 5'-deoxyadenosine + formate + L-methionine + 3 H(+) [RHEA:24840]
Member: thiazole synthase (EC 2.8.1.10). Genes: thiG (FLL46_06025, A0A545UI31)
  [ThiS sulfur-carrier protein]-C-terminal-Gly-aminoethanethioate + 2-iminoacetate + 1-deoxy-D-xylulose 5-phosphate = [ThiS sulfur-carrier protein]-C-terminal Gly-Gly + 2-[(2R,5Z)-2-carboxy-4-methylthiazol-5(2H)-ylidene]ethyl phosphate + 2 H2O + H(+) [RHEA:26297]
